A KEGG organism pathway
Organism: Duganella dendranthematis (Prokaryotes > Bacteria > Betaproteobacteria > Duganella)
Genes are placed on KEGG's reference pathway by orthology. The organism may not use every step.

Reaction sequence 1:
1) L-Aspartate => 4-Phospho-L-aspartate. ATP + L-Aspartate <=> ADP + 4-Phospho-L-aspartate (R00480, EC 2.7.2.4). Catalysed by aspartate kinase: HH213_22425.
2) 4-Phospho-L-aspartate => L-Aspartate 4-semialdehyde. L-Aspartate 4-semialdehyde + Orthophosphate + NADP+ <=> 4-Phospho-L-aspartate + NADPH + H+ (R02291, EC 1.2.1.11). Catalysed by aspartate-semialdehyde dehydrogenase: asd (HH213_03200).
3) L-Aspartate 4-semialdehyde <=> L-Homoserine. L-Homoserine + NAD+ <=> L-Aspartate 4-semialdehyde + NADH + H+ (R01773, EC 1.1.1.3). Catalysed by homoserine dehydrogenase: HH213_02910. Alternatively: L-Homoserine + NADP+ <=> L-Aspartate 4-semialdehyde + NADPH + H+ (R01775, EC 1.1.1.3). Catalysed by homoserine dehydrogenase: HH213_02910.
4) L-Homoserine => O-Phospho-L-homoserine. ATP + L-Homoserine <=> ADP + O-Phospho-L-homoserine (R01771, EC 2.7.1.39). Catalysed by homoserine kinase type II: HH213_15825.
5) O-Phospho-L-homoserine => L-Threonine. O-Phospho-L-homoserine + H2O <=> L-Threonine + Orthophosphate (R01466, EC 4.2.3.1). Catalysed by threonine synthase: HH213_25105.

Reaction sequence 2:
1) 3-Phospho-D-glycerate <=> 3-Phosphonooxypyruvate. 3-Phospho-D-glycerate + NAD+ <=> 3-Phosphonooxypyruvate + NADH + H+ (R01513, EC 1.1.1.95). Catalysed by D-3-phosphoglycerate dehydrogenase / 2-oxoglutarate reductase: HH213_10050.
2) 3-Phosphonooxypyruvate <=> O-Phospho-L-serine. O-Phospho-L-serine + 2-Oxoglutarate <=> 3-Phosphonooxypyruvate + L-Glutamate (R04173, EC 2.6.1.52). Catalysed by phosphoserine aminotransferase: serC (HH213_19005).
3) O-Phospho-L-serine => L-Serine. O-Phospho-L-serine + H2O <=> L-Serine + Orthophosphate (R00582, EC 3.1.3.3). Catalysed by phosphoserine phosphatase: serB (HH213_24295).

Reaction sequence 3:
1) Glycine + Lipoylprotein <=> [Protein]-S8-aminomethyldihydrolipoyllysine + CO2 (R03425, EC 1.4.4.2). Catalysed by glycine cleavage system P protein (glycine dehydrogenase): gcvP (HH213_27575).
2) [Protein]-S8-aminomethyldihydrolipoyllysine + Tetrahydrofolate <=> Dihydrolipoylprotein + 5,10-Methylenetetrahydrofolate + Ammonia (R04125, EC 2.1.2.10). Catalysed by glycine cleavage system T protein (aminomethyltransferase): gcvT (HH213_27565).
3) Dihydrolipoylprotein => Lipoylprotein. Dihydrolipoylprotein + NAD+ <=> Lipoylprotein + NADH + H+ (R03815, EC 1.8.1.4). Catalysed by dihydrolipoyl dehydrogenase: lpdA (HH213_02490), lpdA (HH213_04965), HH213_10245.
4) From the substrate of step 2: Glycine + Tetrahydrofolate => Ammonia + 5,10-Methylenetetrahydrofolate. Glycine + Tetrahydrofolate + NAD+ <=> 5,10-Methylenetetrahydrofolate + Ammonia + CO2 + NADH + H+ (R01221, EC 1.4.1.27). Catalysed by glycine cleavage system P protein (glycine dehydrogenase): gcvP; dihydrolipoyl dehydrogenase: lpdA, HH213_10245; glycine cleavage system T protein (aminomethyltransferase): gcvT; glycine cleavage system H protein: gcvH (HH213_27570).

Reaction sequence 4:
1) L-Serine + L-Homocysteine => L-Cystathionine. L-Serine + L-Homocysteine <=> L-Cystathionine + H2O (R01290, EC 4.2.1.22). Catalysed by cystathionine beta-synthase: HH213_23725.
2) L-Cystathionine <=> L-Cysteine. L-Cystathionine + H2O <=> L-Cysteine + Ammonia + 2-Oxobutanoate (R01001, EC 4.4.1.1). Catalysed by cystathionine gamma-lyase: HH213_23720.

Further reactions:
Glycine <=> L-Serine. 5,10-Methylenetetrahydrofolate + Glycine + H2O <=> Tetrahydrofolate + L-Serine (R00945, EC 2.1.2.1). Catalysed by glycine hydroxymethyltransferase: HH213_20325.
L-Serine => Pyruvate. L-Serine <=> Pyruvate + Ammonia (R00220, EC 4.3.1.17, 4.3.1.19). Catalysed by L-serine dehydratase: HH213_25080; threonine dehydratase: ilvA (HH213_13670).
L-Threonine <=> Glycine. L-Threonine <=> Glycine + Acetaldehyde (R00751, EC 4.1.2.48). Catalysed by threonine aldolase: ltaE (HH213_01990).
Glycine <=> L-2-Amino-3-oxobutanoic acid. Acetyl-CoA + Glycine <=> CoA + L-2-Amino-3-oxobutanoic acid (R00371, EC 2.3.1.29). Catalysed by glycine C-acetyltransferase: HH213_07550, kbl (HH213_25070).
Aminoacetone => Methylglyoxal. Aminoacetone + H2O + Oxygen <=> Methylglyoxal + Ammonia + Hydrogen peroxide (R02529, EC 1.4.3.4). Catalysed by monoamine oxidase: HH213_14195, HH213_29430.
Glycine <=> L-Allothreonine. L-Allothreonine <=> Glycine + Acetaldehyde (R06171, EC 4.1.2.48). Catalysed by threonine aldolase: ltaE.
L-Allothreonine => L-2-Amino-3-oxobutanoic acid. L-Allothreonine + NADP+ <=> L-2-Amino-3-oxobutanoic acid + NADPH + H+ (R10851, EC 1.1.1.381). Catalysed by 3-hydroxy acid dehydrogenase / malonic semialdehyde reductase: HH213_20320.
L-Threonine => 2-Oxobutanoate. L-Threonine <=> 2-Oxobutanoate + Ammonia (R00996, EC 4.3.1.19). Catalysed by threonine dehydratase: ilvA.
L-Serine => L-Cysteine. L-Serine + Hydrogen sulfide <=> L-Cysteine + H2O (R00891, EC 4.2.1.22). Catalysed by cystathionine beta-synthase: HH213_23725.
L-Serine => Phosphatidylserine. CDP-diacylglycerol + L-Serine <=> CMP + Phosphatidylserine (R01800, EC 2.7.8.8). Catalysed by CDP-diacylglycerol---serine O-phosphatidyltransferase: pssA (HH213_01910), pssA (HH213_09415).
L-Serine => L-Tryptophan. L-Serine + Indoleglycerol phosphate <=> L-Tryptophan + D-Glyceraldehyde 3-phosphate + H2O (R02722, EC 4.2.1.20). Catalysed by tryptophan synthase alpha chain: HH213_03175; tryptophan synthase beta chain: trpB (HH213_03180).
D-Glycerate <=> Hydroxypyruvate. D-Glycerate + NAD+ <=> Hydroxypyruvate + NADH + H+ (R01388, EC 1.1.1.29, 1.1.1.81). Catalysed by glycerate dehydrogenase: HH213_23105; glyoxylate/hydroxypyruvate reductase: HH213_10635.
D-Glycerate <=> Hydroxypyruvate. D-Glycerate + NADP+ <=> Hydroxypyruvate + NADPH + H+ (R01392, EC 1.1.1.79, 1.1.1.81). Catalysed by glyoxylate/hydroxypyruvate reductase: HH213_10635.
D-Glycerate => 2-Phospho-D-glycerate. D-Glycerate + ATP <=> 2-Phospho-D-glycerate + ADP (R08572, EC 2.7.1.165). Catalysed by glycerate 2-kinase: HH213_26415; glycerate 2-kinase: HH213_17365.
2-Phospho-D-glycerate <=> 3-Phospho-D-glycerate (R01518, EC 5.4.2.11). Catalysed by 2,3-bisphosphoglycerate-dependent phosphoglycerate mutase: gpmA (HH213_12390); 2,3-bisphosphoglycerate-dependent phosphoglycerate mutase: HH213_15645.

This pathway is Glycine, serine and threonine metabolism - Duganella dendranthematis.
KEGG pathway dug00260
Class: Metabolism > Amino acid metabolism

Modules complete in this genome:
Serine biosynthesis, glycerate-3P => serine (M00020)
Cysteine biosynthesis, homocysteine + serine => cysteine (M00338)
Threonine biosynthesis, aspartate => homoserine => threonine (M00018)
Glycine cleavage system (M00621)
